Thymidylate biosynthesis in Lentisphaera profundi SAORIC-696

Genome GCF_028728065.1 (Other_Bacteria); 2 of 7 orthologous groups present.

- ThyA, Thymidylate synthase (COG0207; EC 2.1.1.45): PQO03_RS01815 (WP_274150767.1, 264 aa)
  dUMP + (6R)-5,10-methylene-5,6,7,8-tetrahydrofolate = 7,8-dihydrofolate + dTMP
- Tmk, Thymidylate kinase (COG0125; EC 2.7.4.9): PQO03_RS14670 (WP_274153940.1, 210 aa)
  dTMP + ATP = dTDP + ADP
Not found in this genome: NrdD (COG1328), Dcd (COG0717), Dut (COG0756), Dut2 (COG4508), ThyX (COG1351)
